EMBL GEMs Helicobacter cetorum MIT 00 7128, a genome-scale metabolic model of Helicobacter cetorum MIT 00 7128: subsystems with one or two reactions
The model file names no subsystems; reactions are grouped by the subsystem or pathway that their identifiers have in BiGG, VMH, KEGG or MetaCyc, so a group may be only a fragment of its pathway.

- O2 + 2 2-Methylbutanoyl-CoA -> 2 H2O + 2 Trans-2-Methylbut-2-enoyl-CoA in the cytosol. Acyl CoA dehydrogenase  2 methylbutnoyl CoA (EC 1.3.99.2), no gene assigned.
Subsystem: Lipids

- 5-amino-1-(5-phospho-D-ribosyl)imidazole + 2 H+ -> 4-Amino-5-hydroxymethyl-2-methylpyrimidine + Glycolaldehyde + Phosphate in the cytosol. 4 amino 5 hydroxymethyl 2 methylpyrimidine synthetase, encoded by WP_014661484.1.
- H2O + Thiamin -> 4-Amino-5-hydroxymethyl-2-methylpyrimidine + 4-Methyl-5-(2-hydroxyethyl)-thiazole + H+ in the cytosol. Thiaminase (EC 3.5.99.2), no gene assigned.
Subsystem: Thiamine metabolism

- 5-amino-1-(5-phospho-D-ribosyl)imidazole + CO2 <-> 5-amino-1-(5-phospho-D-ribosyl)imidazole-4-carboxylate + H+ in the cytosol. Phosphoribosylaminoimidazole carboxylase (EC 4.1.1.21), no gene assigned.
Subsystem: IMP Biosynthesis

- D-Glyceraldehyde + H+ + NADPH -> Glycerol + NADP+ in the cytosol. Alcohol dehydrogenase  glycerol  NADP (EC 1.1.1.72), no gene assigned.
Subsystem: Glycerolipid metabolism

- Chorismate + Ammonium -> Anthranilate + H+ + H2O + Pyruvate in the cytosol. Anthranilate synthase 2 (EC 4.1.3.27), encoded by WP_014660556.1 and WP_014660557.1.
Subsystem: Phenylalanine, tyrosine and tryptophan biosynthesis

- Adenosine 5'-phosphosulfate + Reduced thioredoxin -> AMP + 2 H+ + Sulfite + Oxidized thioredoxin in the cytosol. Adenosine 5'-phosphosulfate reductase; (EC 1.8.4.10), no gene assigned.
- 5 H+ + 3 NADPH + Sulfite -> 3 H2O + Hydrogen sulfide + 3 NADP+ in the cytosol. Sulfite reductase (NADPH2) (EC 1.8.1.2), no gene assigned.
Subsystem: Sulfur metabolism

- Acetoacetyl-ACP + 23 H+ + 7 Malonyl-[acyl-carrier protein] + 16 NADPH -> 7 Acyl carrier protein + 7 CO2 + 8 H2O + 16 NADP+ + Octadecanoyl-ACP (n-C18:0ACP) in the cytosol. C180SN, encoded by WP_014660385.1 and WP_014660752.1 and WP_014661395.1 and WP_014661397.1.
- 2 H+ + Malonyl-[acyl-carrier protein] + NADPH + Palmitoyl-ACP (n-C16:0ACP) -> (R)-3-Hydroxyoctadecanoyl-[acyl-carrier protein] + Acyl carrier protein + CO2 + NADP+ in the cytosol. KAS HP2, encoded by WP_014660385.1 and WP_014660752.1 and WP_014661395.1 and WP_014661397.1.
Subsystem: Fatty acid synthesis

- 2 H+ + Hydrogen peroxide + 2 Ferrocytochrome c-553 -> 2 H2O + 2 Ferricytochrome c-553 in the cytosol. CCP (EC 1.11.1.5), encoded by WP_014660489.1.
Subsystem: ROS Detoxification

- H2O + CDP-Diacylglycerol Hp specific -> CMP + 2 H+ + Phosphatidic acid Hp specific in the cytosol. CDAPPA HP (EC 3.6.1.26), no gene assigned.
- CTP + H+ + Phosphatidic acid Hp specific <-> Diphosphate + CDP-Diacylglycerol Hp specific in the cytosol. DASYN HP (EC 2.7.7.41), encoded by WP_014661542.1.
Subsystem: Glycerolipid Synthesis

- CMP + H+ + H2O -> Ammonium + UMP in the cytosol. CMP deaminase (EC 3.5.4.12), no gene assigned.
- ATP + Ammonium + UTP -> ADP + CTP + 2 H+ + Phosphate in the cytosol. CTP synthase  NH3 (EC 6.3.4.2), encoded by WP_014660973.1.
Subsystem: Nucleotide Metabolism

- (S)-Dihydroorotate + Menaquinone 6 <-> Orotate + Menaquinol 6 in the cytosol. DHORD3 (EC 1.3.3.1), encoded by WP_014660891.1.
Subsystem: UTP/CTP de novo Synthesis

- ATP + Deoxyinosine -> ADP + DIMP in the cytosol. Deoxyinosine kinase, no gene assigned.
Subsystem: Nucleotides and nucleic acids

- D-Fructose 1-phosphate <-> Dihydroxyacetone phosphate + D-Glyceraldehyde in the cytosol. D Fructose 1 phosphate D glyceraldehyde 3 phosphate lyase (EC 4.1.2.13), encoded by WP_014661334.1.
Subsystem: Fructose and mannose metabolism

- CO2 + H+ + Ferredoxin (reduced form 4:2) -> Formate + Ferredoxin (oxidized form 4:2) in the cytosol. Formate Dehydrogenase(Ferredoxin dependent), encoded by WP_081478662.1.
- H+ + 5,10-Methylenetetrahydrofolate + 2 NADH + Ferredoxin (oxidized form 4:2) <-> 5-Methyltetrahydrofolate + 2 NAD+ + Ferredoxin (reduced form 4:2) in the cytosol. 5,10-methylenetetrahydrofolate reductase (Ferredoxin) Electron bifurcating, no gene assigned.
Subsystem: Wood Ljungadhl Pathway

- 5 L Glutamyl L alanine -> L-Alanine + 5-Oxoproline in the cytosol. GGLUCT2, no gene assigned.
Subsystem: Membrane Metabolism

- H2O + Tryptophanyl-beta-D-glucuronide -> D-Glucuronate + H+ + L-Tryptophan in the cytosol. Beta-glucuronidase (tryptophanyl), no gene assigned.
- L-Tryptophan + UDP-D-glucuronate <-> UDP + Tryptophanyl-beta-D-glucuronide in the cytosol. Glucuronosyltransferase (tryptophanyl), no gene assigned.
Subsystem: Galactose metabolism

- Glycolate + O2 -> Glyoxylate + Hydrogen peroxide in the cytosol. Glycolate oxidase (EC 1.1.3.15), encoded by WP_014661293.1.
Subsystem: Glyoxylate and dicarboxylate metabolism

- H2O + (R)-S-Lactoylglutathione -> Reduced glutathione + H+ + D-Lactate in the cytosol. Hydroxyacylglutathione hydrolase (EC 3.1.2.6), encoded by WP_014661058.1.
- Dihydroxyacetone phosphate -> Methylglyoxal + Phosphate in the cytosol. Methylglyoxal synthase (EC 4.2.3.3), spontaneous (no gene).
Subsystem: Methylglyoxal Metabolism

- (R)-S-Lactoylglutathione <-> Reduced glutathione + Methylglyoxal in the cytosol. Glyoxalase I; Ni-dependent (EC 4.4.1.5), no gene assigned.
Subsystem: Calvin cycle/Pentose phosphate pathway

- L-Alanine + Reduced glutathione -> Cys-Gly + 5 L Glutamyl L alanine in the cytosol. G glutamyltransferase (EC 2.3.2.2), encoded by WP_014661523.1.
Subsystem: Other Amino Acid Metabolism

- CO2 + H2O <-> H+ + Bicarbonate in the cytosol. HCO3 equilibration reaction (EC 4.2.1.1), encoded by WP_014661639.1 or WP_043902701.1 (can also be spontaneous).
Subsystem: Butanoate metabolism

- 2 H2 + NADP+ + Ferredoxin (oxidized form 4:2) <-> 3 H+ + NADPH + Ferredoxin (reduced form 4:2) in the cytosol. Ferredoxin NADPH linked hydrogenase, no gene assigned.
Subsystem: Energy Metabolism

- 2-C-methyl-D-erythritol 2,4-cyclodiphosphate + H+ -> 1-hydroxy-2-methyl-2-(E)-butenyl 4-diphosphate + H2O in the cytosol. 2C-methyl-D-erythritol 2,4 cyclodiphosphate dehydratase, encoded by WP_014661168.1.
Subsystem: Polyprenyl Metabolism

- Nitrite [cytosol] -> Nitrite [extracellular space]. Nitrite transport, extracellular, encoded by WP_014661602.1.
Subsystem: Channel-type facilitator

- ATP + IDP -> ADP + ITP in the cytosol. Nucleoside diphosphate kinase  ATPIDP (EC 2.7.4.6), no gene assigned.
Subsystem: Purine metabolism

- ATP + H2O -> ADP + H+ + Phosphate in the cytosol. Nucleoside-triphosphatase (ATP) (EC 3.6.4.9), encoded by WP_014660188.1 or WP_014660828.1.
- ATP + H2O -> ADP + H+ + Phosphate in the cytosol. ATP maintenance requirement (EC 3.6.1.15, 3.6.1.3, 3.6.1.5), spontaneous (no gene).
Subsystem: Biomass and maintenance functions

- Nitrate + Reduced thioredoxin -> H2O + Nitrite + Oxidized thioredoxin in the cytosol. NTRARz, encoded by WP_014660258.1.
Subsystem: Nitrite metabolism

- ATP + 2 H2O + 5-Oxoproline -> ADP + L-Glutamate + H+ + Phosphate in the cytosol. 5-Oxoproline amidohydrolase (ATP-hydrolysing) (ir) (EC 3.5.2.9), no gene assigned.
Subsystem: Glutathione metabolism

- CoA + FMN + H+ + Pyruvate -> Acetyl-CoA + CO2 + Reduced FMN in the cytosol. PDH2, encoded by WP_014661848.1 and WP_014661849.1 and WP_014661850.1 and WP_014661851.1.
Subsystem: Glycolysis

- ATP + Diphosphate -> ADP + Inorganic triphosphate in the cytosol. Polyphosphate kinase, encoded by WP_014660892.1.
- ATP + Phosphate -> ADP + Diphosphate in the cytosol. Polyphosphate kinase, encoded by WP_014660892.1.
Subsystem: Respiration

- ATP + Alpha-D-Ribose 5-phosphate <-> AMP + H+ + 5-Phospho-alpha-D-ribose 1-diphosphate in the cytosol. Phosphoribosylpyrophosphate synthetase (EC 2.7.6.1), encoded by WP_014661091.1.
Subsystem: Histidine metabolism

- ATP + D-Ribulose -> ADP + H+ + D-Ribulose 5-phosphate in the cytosol. RBK Dr (EC 2.7.1.16, 2.7.1.47), no gene assigned.
Subsystem: Pentose and glucuronate interconversions

- Succinate [cytosol] + Fumarate [extracellular space] <-> Fumarate [cytosol] + Succinate [extracellular space]. Succinate:fumarate antiporter, encoded by WP_014660617.1.
Subsystem: FUM transport

- DUMP + Reduced FMN + 5,10-Methylenetetrahydrofolate -> DTMP + FMN + 5,6,7,8-Tetrahydrofolate in the cytosol. TMDSf (EC 2.1.1.45), encoded by WP_014660422.1.
Subsystem: Nucleotide interconversion

- 2 H+ + H2O + Urea -> CO2 + 2 Ammonium in the cytosol. Urease (EC 3.5.1.5), encoded by WP_014660642.1 and WP_014660643.1 and WP_014660645.1 and WP_014660647.1 and WP_014660648.1 and WP_081478653.1.
Subsystem: UREA CYCLE